Pathway: Novobiocin biosynthesis - Georgenia sp. TF02-10
KEGG pathway gew00401
Organism: Georgenia sp. TF02-10 (Prokaryotes > Bacteria > Actinomycetota > Georgenia)
Genes are placed on KEGG's reference pathway by orthology. The organism may not use every step.
Only part of this genome's gene assignments is listed here.
Class: Metabolism > Biosynthesis of other secondary metabolites

[Reactions]
L-Tyrosine <=> 3-(4-Hydroxyphenyl)pyruvate. L-Tyrosine + 2-Oxoglutarate <=> 3-(4-Hydroxyphenyl)pyruvate + L-Glutamate (R00734, EC 2.6.1.1, 2.6.1.9). Catalysed by aspartate aminotransferase: MF406_15935; histidinol-phosphate aminotransferase: MF406_07220.
